UDP-alpha-D-glucuronate biosynthesis in Acidilutibacter cellobiosedens

Class: Nucleotide-sugar biosynthesis. Proteins placed by automatic annotation (unreviewed entries).

Sub-pathway: UDP-alpha-D-glucuronate from UDP-alpha-D-glucose
Step 1 of 1: UDP-glucose 6-dehydrogenase (EC 1.1.1.22). Genes: EQM13_09980 (A0A410QD97)
  UDP-alpha-D-glucose + 2 NAD(+) + H2O = UDP-alpha-D-glucuronate + 2 NADH + 3 H(+) [RHEA:23596]
